One subsystem of Gut microbiome atlas model msp_0296, a genome-scale metabolic model of unclassified Roseburia (metagenomic species pangenome msp_0296): 7 reactions.
The model file names no subsystems; reactions are grouped by the subsystem or pathway that their identifiers have in BiGG, VMH, KEGG or MetaCyc, so a group may be only a fragment of its pathway.

- H2O + Glycerophosphocholine → Glycerol-3-phosphate + Choline in the cytosol. sn-Glycero-3-phosphocholine glycerophosphohydrolase (EC 3.1.4.2, 3.1.4.46), no gene assigned.
- FAD + Glycerol-3-phosphate ⇌ Glycerone-phosphate + FADH2 in the cytosol. sn-Glycerol-3-phosphate:(acceptor) 2-oxidoreductase (EC 1.1.99.5), no gene assigned.
- Glycerol-3-phosphate + CDP-diacylglycerol → CMP + Phosphatidylglycerophosphate in the cytosol. CDPdiacylglycerol:sn-glycerol-3-phosphate 3-phosphatidyltransferase (EC 2.7.8.5), no gene assigned.
- H2O + Glycerophosphoethanolamine → Glycerol-3-phosphate + Aminoethanol in the cytosol. sn-Glycero-3-phosphoethanolamine glycerophosphohydrolase (EC 3.1.4.2, 3.1.4.46), no gene assigned.
- CTP + 1,2-diacyl-sn-glycerol 3-phosphate ⇌ PPi + CDP-diacylglycerol in the cytosol. CTP:phosphatidate cytidyltransferase (EC 2.7.7.41), no gene assigned.
- H+ + ps_BS → CO2 + Phosphatidylethanolamine in the cytosol. Phsophatidyl-L-serine carboxy-lyase (EC 4.1.1.65), no gene assigned.
- 2 Phosphatidylglycerol ⇌ Glycerol + Cardiolipin in the cytosol. cardiolipin synthase (EC 2.7.8.-), no gene assigned.

Subsystem: Glycerophospholipid metabolism